Photosynthesis > CAM/C4 photosynthesis > NAD-dependent malate dehydrogenase
Sorghum bicolor, MapMan bin assignment (PLAZA 5.0)

Identifier: 1.4.2
Parent bin: Photosynthesis > CAM/C4 photosynthesis

Genes assigned to this bin (2):
- LOC8070482 (malate dehydrogenase, cytoplasmic)
- LOC8055966 (malate dehydrogenase, cytoplasmic)
